Acetyl-CoA biosynthesis in Leptotrichia shahii

Class: Metabolic intermediate biosynthesis. Proteins placed by automatic annotation (unreviewed entries).

Sub-pathway: acetyl-CoA from acetate
Step 1 of 2: acetate kinase (EC 2.7.2.1). Genes: ackA (JCM16776_1844, A0A510JT31)
  acetate + ATP = acetyl phosphate + ADP [RHEA:11352]
